Drought escape (DE) via ABA-independent pathway

Organism: Medicago truncatula
Source: Plant Reactome R-MTR-9928946

Inferred computationally, by protein orthology, from the curated rice pathway; names of forms and residue numbers follow that pathway's proteins.

Part of: Mild drought

Steps:

(1) Expression of Hd1 (ABA-independent)
Outputs: LOC25497637
Takes place in: nucleoplasm

Participating genes (1): LOC25497637